Glycolysis in Antricoccus suffuscus

Class: Carbohydrate degradation. Proteins placed by automatic annotation (unreviewed entries).

Sub-pathway: D-glyceraldehyde 3-phosphate and glycerone phosphate from D-glucose
Step 2 of 4: glucose-6-phosphate isomerase (EC 5.3.1.9). Genes: pgi (CLV47_108143, A0A2T0ZZS1), pgi (CLV47_102420, A0A2T1A558)
  alpha-D-glucose 6-phosphate = beta-D-fructose 6-phosphate [RHEA:11816]
Step 4 of 4: fructose-bisphosphate aldolase (EC 4.1.2.13). Genes: CLV47_12645 (A0A2T0Z8W5)
  beta-D-fructose 1,6-bisphosphate = D-glyceraldehyde 3-phosphate + dihydroxyacetone phosphate [RHEA:14729]

Sub-pathway: D-glyceraldehyde 3-phosphate from glycerone phosphate
Step 1 of 1: triose-phosphate isomerase (EC 5.3.1.1). Genes: tpiA (CLV47_102414, A0A2T1A545)
  D-glyceraldehyde 3-phosphate = dihydroxyacetone phosphate [RHEA:18585]

Sub-pathway: pyruvate from D-glyceraldehyde 3-phosphate
Step 2 of 5: phosphoglycerate kinase (EC 2.7.2.3). Genes: pgk (CLV47_102413, A0A2T1A539)
  (2R)-3-phosphoglycerate + ATP = (2R)-3-phospho-glyceroyl phosphate + ADP [RHEA:14801]
Step 3 of 5: phosphoglycerate mutase (2,3-diphosphoglycerate-dependent) (EC 5.4.2.11); phosphoglycerate mutase (2,3-diphosphoglycerate-independent) (EC 5.4.2.12). Genes: gpmA (CLV47_13411, A0A2T0YYU6)
  (2R)-2-phosphoglycerate = (2R)-3-phosphoglycerate [RHEA:15901]
Step 4 of 5: phosphopyruvate hydratase (EC 4.2.1.11). Genes: eno (CLV47_10777, A0A2T1A028)
  (2R)-2-phosphoglycerate = phosphoenolpyruvate + H2O [RHEA:10164]
Step 5 of 5: pyruvate kinase (EC 2.7.1.40). Genes: CLV47_12741 (A0A2T0Z5T6)
  pyruvate + ATP = phosphoenolpyruvate + ADP + H(+) [RHEA:18157]
